Gluconeogenesis in Blastochloris tepida

Class: Carbohydrate biosynthesis. Proteins placed by automatic annotation (unreviewed entries).

Member: phosphoenolpyruvate carboxykinase (GTP) (EC 4.1.1.32). Genes: pckG (BLTE_00890, A0A348FVS1)
  oxaloacetate + GTP = phosphoenolpyruvate + GDP + CO2 [RHEA:10388]
Member: triose-phosphate isomerase (EC 5.3.1.1). Genes: tpiA (BLTE_23060, A0A348G238)
  D-glyceraldehyde 3-phosphate = dihydroxyacetone phosphate [RHEA:18585]
Member: pyruvate carboxylase (EC 6.4.1.1). Genes: pyc (BLTE_14300, A0A348FZL2)
  hydrogencarbonate + pyruvate + ATP = oxaloacetate + ADP + phosphate + H(+) [RHEA:20844]
